Formaldehyde degradation in Pseudoduganella lurida

Class: One-carbon metabolism. Proteins placed by automatic annotation (unreviewed entries).

Sub-pathway: formate from formaldehyde (glutathione route)
Step 1 of 3: S-(hydroxymethyl)glutathione synthase (EC 4.4.1.22). Genes: gfa (IP91_00211, A0A562RJA1)
  S-(hydroxymethyl)glutathione = glutathione + formaldehyde [RHEA:22488]
